One subsystem of phaeogem Hapterophycus canaliculatus MALE, a genome-scale metabolic model of Hapterophycus canaliculatus: 3 reactions and 28 genes.

reaction | equation | compartment | EC | gene rule | PMID
CTP:D-ribitol-5-phosphate cytidylyltransferase | CTP + D-ribitol 5-phosphate + H+ => CDP-ribitol + diphosphate | cytosol | - | (predicted_P_littoralis_Contig102_35_1_vs_H-canaliculatus_M_contigs1493) or (predicted_M_clavaeformis_F_contig1504_3757_1_vs_H-canaliculatus_M_contigs1493) or (predicted_C_linearis_contig41_10345_1_vs_H-canaliculatus_M_contigs1493) or (predicted_L_elsbetiae_contig2115_6445_1_vs_H-canaliculatus_M_contigs1493) or (predicted_Ecto_sp1_M_contig178_4075_1_vs_H-canaliculatus_M_contigs1493) or (predicted_UNPIN0424CG0020_vs_H-canaliculatus_M_contigs1493) or (predicted_D_dudresnayi_contig16968_6065_1_vs_H-canaliculatus_M_contigs1493) or (predicted_P_fluviatile_contig26_5811_1_vs_H-canaliculatus_M_contigs1493) or (predicted_D_herbacea_M_contig87_15480_1_vs_H-canaliculatus_M_contigs1493) or (predicted_S_firma_M_contig5661_15383_1_vs_H-canaliculatus_M_contigs1493) | -
ATP:choline phosphotransferase | choline + ATP => H+ + phosphocholine + ADP | cytosol | - | (H_canaliculatus_M_contigs52094_1_1) or (H_canaliculatus_M_contigs21900_1_1) or (H_canaliculatus_M_contigs53542_1_1) or (H_canaliculatus_M_contigs31069_1_3) or (H_canaliculatus_M_contigs60289_1_1) or (H_canaliculatus_M_contigs9291_1_1 and H_canaliculatus_M_contigs44738_1_1 and H_canaliculatus_M_contigs18894_1_1 and H_canaliculatus_M_contigs70845_2_1 and H_canaliculatus_M_contigs3037_2_1 and H_canaliculatus_M_contigs14586_1_4) or (H_canaliculatus_M_contigs819_1_1) or (H_canaliculatus_M_contigs30187_2_1 and H_canaliculatus_M_contigs53542_1_1) or (H_canaliculatus_M_contigs48238_1_1) or (H_canaliculatus_M_contigs37962_1_1) or (H_canaliculatus_M_contigs70327_1_1) | -
CTP:choline-phosphate cytidylyltransferase | CTP + phosphocholine + H+ => CDP-choline + diphosphate | cytosol | - | (H_canaliculatus_M_contigs46492_1_1) or (H_canaliculatus_M_contigs16530_1_1) | -

Subsystem: type IV lipoteichoic acid biosynthesis (S. pneumoniae)